EMBL GEMs Gordonia paraffinivorans NBRC 108238: Cofactor and Prosthetic Group Biosynthesis
Organism: Gordonia paraffinivorans NBRC 108238
119 reactions and 115 genes.
The model file names no subsystems; reactions are grouped by the subsystem or pathway that their identifiers have in BiGG, VMH, KEGG or MetaCyc, so a group may be only a fragment of its pathway.

1. 4-amino-4-deoxychorismate synthase (ADCS), EC 2.6.1.85
   Chorismate + L-Glutamine => 4-amino-4-deoxychorismate + L-Glutamate  (cytosol)
   Genes: E1P53_RS12280 [WP_006900263_1] and E1P53_RS18305 [WP_006900440_1]

2. 4-aminobenzoate synthase (ADCL), EC 4.1.3.38
   4-amino-4-deoxychorismate => 4-Aminobenzoate + H+ + Pyruvate  (cytosol)
   Genes: WP_006899015.1 or WP_085950528.1

3. Dihydropteroate synthase (DHPS2), EC 2.5.1.15
   4-Aminobenzoate + 6-hydroxymethyl-dihydropterin pyrophosphate => Dihydropteroate + Diphosphate  (cytosol)
   Genes: folP [WP_006898619_1] or WP_006902282.1

4. Dihydrofolate synthase (DHFS), EC 6.3.2.17
   ATP + Dihydropteroate + L-Glutamate => ADP + 7,8-Dihydrofolate + H+ + Phosphate  (cytosol)
   Genes: WP_006898474.1

5. Dihydrofolate reductase (DHFR), EC 1.5.1.3
   7,8-Dihydrofolate + H+ + NADPH <=> NADP+ + 5,6,7,8-Tetrahydrofolate  (cytosol)
   Genes: E1P53_RS05090 [WP_040526378_1]

6. 1-deoxy-D-xylulose 5-phosphate synthase (DXPS), EC 2.2.1.7
   Glyceraldehyde 3-phosphate + H+ + Pyruvate => CO2 + 1-deoxy-D-xylulose 5-phosphate  (cytosol)
   Genes: WP_006899144.1

7. 1-deoxy-D-xylulose reductoisomerase (DXPRIi), EC 1.1.1.267
   1-deoxy-D-xylulose 5-phosphate + H+ + NADPH => 2-C-methyl-D-erythritol 4-phosphate + NADP+  (cytosol)
   Genes: dxr [WP_006898530_1]

8. 2-C-methyl-D-erythritol 4-phosphate cytidylyltransferase (MEPCT), EC 2.7.7.60
   2-C-methyl-D-erythritol 4-phosphate + CTP + H+ => 4-(cytidine 5'-diphospho)-2-C-methyl-D-erythritol + Diphosphate  (cytosol)
   Genes: WP_006899033.1

9. 4-(cytidine 5'-diphospho)-2-C-methyl-D-erythritol kinase (CDPMEK), EC 2.7.1.148
   4-(cytidine 5'-diphospho)-2-C-methyl-D-erythritol + ATP => 2-phospho-4-(cytidine 5'-diphospho)-2-C-methyl-D-erythritol + ADP + H+  (cytosol)
   Genes: WP_006900452.1

10. 2-C-methyl-D-erythritol 2,4-cyclodiphosphate synthase (MECDPS), EC 4.6.1.12
   2-phospho-4-(cytidine 5'-diphospho)-2-C-methyl-D-erythritol => 2-C-methyl-D-erythritol 2,4-cyclodiphosphate + CMP  (cytosol)
   Genes: WP_006899034.1

11. 2C-methyl-D-erythritol 2,4 cyclodiphosphate dehydratase (MECDPDH2)
   2-C-methyl-D-erythritol 2,4-cyclodiphosphate + NADH => 1-hydroxy-2-methyl-2-(E)-butenyl 4-diphosphate + H2O + NAD+  (cytosol)
   Genes: ispG [WP_006898532_1] or WP_006899590.1

12. 1-hydroxy-2-methyl-2-(E)-butenyl 4-diphosphate reductase (dmpp) (DMPPS), EC 1.17.1.2
   H+ + 1-hydroxy-2-methyl-2-(E)-butenyl 4-diphosphate + NADH => Dimethylallyl diphosphate + H2O + NAD+  (cytosol)
   Genes: WP_006900087.1 or rpsA [WP_006902488_1]

13. Dimethylallyltranstransferase (DMATT), EC 2.5.1.1
   Dimethylallyl diphosphate + Isopentenyl diphosphate => Geranyl diphosphate + Diphosphate  (cytosol)
   Genes: WP_006900634.1 or E1P53_RS13640 [WP_006901028_1]

14. Geranyltranstransferase (GRTT), EC 2.5.1.10
   Geranyl diphosphate + Isopentenyl diphosphate => Farnesyl diphosphate + Diphosphate  (cytosol)
   Genes: WP_006900634.1 or E1P53_RS13640 [WP_006901028_1] or E1P53_RS19035 [WP_006902155_1]

15. Octaprenyl pyrophosphate synthase (OCTDPS), EC 2.5.1.90
   Farnesyl diphosphate + 5 Isopentenyl diphosphate => All-trans-Octaprenyl diphosphate + 5 Diphosphate  (cytosol)
   Genes: E1P53_RS16755 [WP_006900736_1]

16. 1,4-dihydroxy-2-naphthoate octaprenyltransferase (DHNAOT)
   1,4-Dihydroxy-2-naphthoate + All-trans-Octaprenyl diphosphate => 2-Demethylmenaquinone 8 + CO2 + H+ + Diphosphate  (cytosol)
   Genes: WP_006900830.1

17. S-adenosylmethione:2-demethylmenaquinone methyltransferase (AMMQT8_2)
   2-Demethylmenaquinone 8 + S-Adenosyl-L-methionine => S-Adenosyl-L-homocysteine + H+ + Menaquinone 8  (cytosol)
   Genes: WP_006901253.1 or rraA [WP_006901884_1]

18. L-aspartate oxidase (ASPO4)
   L-Aspartate + Menaquinone 8 => H+ + Iminoaspartate + Menaquinol 8  (cytosol)
   Genes: WP_006900356.1

19. Quinolinate synthase (QULNS), EC 2.5.1.72
   Dihydroxyacetone phosphate + Iminoaspartate => 2 H2O + Phosphate + Quinolinate  (cytosol)
   Genes: nadA [WP_006898428_1]

20. Nicotinate-nucleotide diphosphorylase (carboxylating) (NNDPR), EC 2.4.2.19
   2 H+ + 5-Phospho-alpha-D-ribose 1-diphosphate + Quinolinate => CO2 + Nicotinate D-ribonucleotide + Diphosphate  (cytosol)
   Genes: WP_006898429.1

21. Isopentenyl-diphosphate D-isomerase (IPDDI), EC 5.3.3.2
   Isopentenyl diphosphate <=> Dimethylallyl diphosphate  (cytosol)
   Genes: idi [WP_006901021_1]

22. 1-hydroxy-2-methyl-2-(E)-butenyl 4-diphosphate reductase (ipdp) (IPDPS), EC 1.17.1.2
   H+ + 1-hydroxy-2-methyl-2-(E)-butenyl 4-diphosphate + NADH => H2O + Isopentenyl diphosphate + NAD+  (cytosol)
   Genes: WP_006900087.1 or rpsA [WP_006902488_1]

23. Pyridoxine 5'-phosphate synthase (PDX5PS)
   1-deoxy-D-xylulose 5-phosphate + NAD+ + O-Phospho-4-hydroxy-L-threonine => CO2 + H+ + 2 H2O + NADH + Pyridoxine 5'-phosphate + Phosphate  (cytosol)

24. Pyridoxine 5'-phosphate oxidase (PDX5POi), EC 1.4.3.5
   O2 + Pyridoxine 5'-phosphate => Hydrogen peroxide + Pyridoxal 5'-phosphate  (cytosol)
   Genes: WP_006898777.1

25. D-alanine transaminase (ALATA_D2)
   D-Alanine + Pyridoxal 5'-phosphate => Pyridoxamine 5'-phosphate + Pyruvate  (cytosol)

26. Hypothetical enyme (HYPOE), EC 3.1.3.74
   H2O + Pyridoxamine 5'-phosphate => Phosphate + Pyridoxamine  (cytosol)
   Genes: WP_006899962.1

27. Pyridoxamine 5'-phosphate oxidase (PYAM5PO), EC 1.4.3.5
   H2O + O2 + Pyridoxamine 5'-phosphate => Hydrogen peroxide + Ammonium + Pyridoxal 5'-phosphate  (cytosol)
   Genes: WP_006898777.1

28. Pyridoxal 5-phosphate phosphatase (PYDXPP), EC 3.1.3.74
   H2O + Pyridoxal 5'-phosphate => Phosphate + Pyridoxal  (cytosol)
   Genes: WP_006899962.1 or E1P53_RS11455 [WP_006902083_1]

29. Pyridoxal kinase (PYDXK), EC 2.7.1.35
   ATP + Pyridoxal => ADP + H+ + Pyridoxal 5'-phosphate  (cytosol)

30. Pyridoxine 5-phosphate phosphatase (PDXPP), EC 3.1.3.74
   H2O + Pyridoxine 5'-phosphate => Phosphate + Pyridoxine  (cytosol)
   Genes: WP_006899962.1

31. Thiazole phosphate synthesis (THZPSN)
   ATP + L-Cysteine + 1-deoxy-D-xylulose 5-phosphate + L-Tyrosine => 4-Methyl-5-(2-phosphoethyl)-thiazole + L-Alanine + AMP + CO2 + H+ + H2O + Diphosphate + 4-Hydroxy-benzyl alcohol  (cytosol)
   Genes: WP_006900143.1 or WP_083900222.1

32. Thiamine-phosphate diphosphorylase (TMPPP), EC 2.5.1.3
   2-Methyl-4-amino-5-hydroxymethylpyrimidine diphosphate + 4-Methyl-5-(2-phosphoethyl)-thiazole + H+ => Diphosphate + Thiamin monophosphate  (cytosol)
   Genes: WP_006900146.1

33. Thiamine-phosphate kinase (TMPK), EC 2.7.4.16
   ATP + Thiamin monophosphate => ADP + Thiamine diphosphate  (cytosol)
   Genes: WP_006899387.1 or E1P53_RS00935 [WP_006899838_1]

34. 2-oxoglutarate decarboxylase (OXGDC2), EC 4.1.1.71
   2-Oxoglutarate + H+ + Thiamine diphosphate => CO2 + Succinate semialdehyde-thiamin diphosphate anion  (cytosol)
   Genes: menD [WP_006900729_1]

35. 2-succinyl-6-hydroxy-2,4-cyclohexadiene 1-carboxylate synthase (SHCHCS2)
   Isochorismate + Succinate semialdehyde-thiamin diphosphate anion => 2-Succinyl-6-hydroxy-2,4-cyclohexadiene-1-carboxylate + Pyruvate + Thiamine diphosphate  (cytosol)
   Genes: menD [WP_006900729_1]

36. O-succinylbenzoate-CoA synthase (SUCBZS), EC 4.2.1.113
   2-Succinyl-6-hydroxy-2,4-cyclohexadiene-1-carboxylate => H2O + O-Succinylbenzoate  (cytosol)
   Genes: WP_006899332.1

37. O-succinylbenzoate-CoA ligase (SUCBZL), EC 6.2.1.26
   ATP + CoA + O-Succinylbenzoate => AMP + Diphosphate + O-Succinylbenzoyl-CoA  (cytosol)
   Genes: WP_006900891.1 or WP_083900238.1

38. 1,4-dihydroxy-2-napthoyl-CoA synthase (DHNCOAS)
   H+ + O-Succinylbenzoyl-CoA => 1,4-dihydroxy-2-napthoyl-CoA + H2O  (cytosol)
   Genes: WP_006900902.1

39. 1,4-dihydroxy-2-napthoyl-CoA thioesterase (DHNCOAT)
   1,4-dihydroxy-2-napthoyl-CoA + H2O => CoA + 1,4-Dihydroxy-2-naphthoate + H+  (cytosol)

40. Naphthoate synthase (NPHS), EC 4.1.3.36
   O-Succinylbenzoyl-CoA => CoA + 1,4-Dihydroxy-2-naphthoate  (cytosol)
   Genes: WP_006899591.1 or WP_006900723.1 or WP_006900902.1

41. Glutamyl-tRNA synthetase (GLUTRS), EC 6.1.1.24
   ATP + L-Glutamate + TRNA (Glu) => AMP + L-Glutamyl-tRNA(Glu) + Diphosphate  (cytosol)
   Genes: WP_006901179.1

42. Glutamyl-tRNA reductase (GLUTRR), EC 1.2.1.70
   L-Glutamyl-tRNA(Glu) + H+ + NADPH => L-Glutamate 1-semialdehyde + NADP+ + TRNA (Glu)  (cytosol)
   Genes: E1P53_RS16470 [WP_006899067_1]

43. Glutamate-1-semialdehyde aminotransferase (G1SAT), EC 5.4.3.8
   L-Glutamate 1-semialdehyde <=> 5-Amino-4-oxopentanoate  (cytosol)
   Genes: WP_006900816.1

44. Porphobilinogen synthase (PPBNGS), EC 4.2.1.24
   2 5-Amino-4-oxopentanoate => H+ + 2 H2O + Porphobilinogen  (cytosol)
   Genes: WP_006899070.1

45. Hydroxymethylbilane synthase (HMBS), EC 4.3.1.8
   H2O + 4 Porphobilinogen => Hydroxymethylbilane + 4 Ammonium  (cytosol)
   Genes: hemC [WP_006899068_1]

46. Uroporphyrinogen-III synthase (UPP3S), EC 4.2.1.75
   Hydroxymethylbilane => H2O + Uroporphyrinogen III  (cytosol)
   Genes: WP_006899069.1 or WP_051997176.1

47. Uroporphyrinogen methyltransferase (UPP3MT), EC 2.1.1.107
   2 S-Adenosyl-L-methionine + Uroporphyrinogen III => 2 S-Adenosyl-L-homocysteine + Dihydrosirohydrochlorin + H+  (cytosol)
   Genes: cobA [WP_040526124_1]

48. Sirohydrochlorin dehydrogenase (NAD) (SHCHD2), EC 1.3.1.76
   Dihydrosirohydrochlorin + NAD+ => H+ + NADH + Sirohydrochlorin  (cytosol)
   Genes: cobA [WP_040526124_1]

49. Sirohydrochlorin ferrochelatase (SHCHF), EC 4.99.1.4
   Fe2+ + Sirohydrochlorin => 3 H+ + Siroheme  (cytosol)
   Genes: cobA [WP_040526124_1]

50. SHCHD3
   Dihydrosirohydrochlorin + NAD+ => H+ + NADH + Sirohydrochlorin 2  (cytosol)
   Genes: cobA [WP_040526124_1]

51. Uroporphyrinogen decarboxylase (uroporphyrinogen III) (UPPDC1), EC 4.1.1.37
   4 H+ + Uroporphyrinogen III => 4 CO2 + Coproporphyrinogen III  (cytosol)
   Genes: WP_083900182.1

52. Coproporphyrinogen oxidase (O2 required) (CPPPGO), EC 1.3.3.3
   Coproporphyrinogen III + 2 H+ + O2 => 2 CO2 + 2 H2O + Protoporphyrinogen IX  (cytosol)
   Genes: WP_006899794.1

53. Protoporphyrinogen oxidase (aerobic) (PPPGO), EC 1.3.3.4
   1.5 O2 + Protoporphyrinogen IX => 3 H2O + Protoporphyrin  (cytosol)
   Genes: WP_006899139.1 or WP_006901315.1 or WP_085950511.1

54. Ferrochelatase (FCLT), EC 4.99.1.1
   Fe2+ + Protoporphyrin => 2 H+ + Protoheme  (cytosol)
   Genes: WP_040526496.1

55. O-Phospho-4-hydroxy-L-threonine:2-oxoglutarate aminotransferase (OHPBAT), EC 2.6.1.52
   L-Glutamate + 2-Oxo-3-hydroxy-4-phosphobutanoate <=> 2-Oxoglutarate + O-Phospho-4-hydroxy-L-threonine  (cytosol)
   Genes: WP_040526229.1

56. 4-Hydroxy-L-threonine synthase (4HTHRS), EC 4.2.3.1
   H2O + O-Phospho-4-hydroxy-L-threonine => 4-Hydroxy-L-threonine + Phosphate  (cytosol)
   Genes: thrC [WP_006901307_1]

57. 4-Hydroxy-L-threonine kinase (4HTHRK), EC 2.7.1
   4-Hydroxy-L-threonine + ATP => ADP + H+ + O-Phospho-4-hydroxy-L-threonine  (cytosol)

58. S-adenosylmethione:2-demthylmenaquinole methyltransferase (menaquinone 8) (AMMQLT8), EC 2.1.1.163
   2-Demethylmenaquinol 8 + S-Adenosyl-L-methionine => S-Adenosyl-L-homocysteine + H+ + Menaquinol 8  (cytosol)
   Genes: E1P53_RS00235 [WP_006899624_1] or WP_006901253.1

59. Aspartate 1-decarboxylase (ASP1DC), EC 4.1.1.15
   L-Aspartate + H+ => Beta-Alanine + CO2  (cytosol)
   Genes: E1P53_RS14785 [WP_006899991_1] or panD [WP_006901654_1]

60. Pantothenate synthase (PANTS), EC 6.3.2.1
   Beta-Alanine + ATP + (R)-Pantoate => AMP + H+ + (R)-Pantothenate + Diphosphate  (cytosol)
   Genes: WP_006901653.1

61. Pantothenate kinase (PNTK), EC 2.7.1.33
   ATP + (R)-Pantothenate => D-4'-Phosphopantothenate + ADP + H+  (cytosol)
   Genes: WP_006901655.1 or coaA [WP_006902150_1]

62. Phosphopantothenate-cysteine ligase (PPNCL2), EC 6.3.2.5
   D-4'-Phosphopantothenate + CTP + L-Cysteine => N-((R)-4-Phosphopantothenoyl)-L-cysteine + CMP + H+ + Diphosphate  (cytosol)
   Genes: WP_006902235.1

63. Phosphopantothenoylcysteine decarboxylase (PPCDC), EC 4.1.1.36
   N-((R)-4-Phosphopantothenoyl)-L-cysteine + H+ => CO2 + Pantetheine 4'-phosphate  (cytosol)
   Genes: WP_006902235.1

64. Pantetheine-phosphate adenylyltransferase (PTPATi), EC 2.7.7.3
   ATP + H+ + Pantetheine 4'-phosphate => Dephospho-CoA + Diphosphate  (cytosol)
   Genes: WP_006898488.1

65. Dephospho-CoA kinase (DPCOAK), EC 2.7.1.24
   ATP + Dephospho-CoA => ADP + CoA + H+  (cytosol)
   Genes: coaE [WP_006902491_1]

66. L-aspartate oxidase (ASPO3)
   L-Aspartate + Ubiquinone-8 => H+ + Iminoaspartate + Ubiquinol-8  (cytosol)
   Genes: WP_006900356.1

67. L-aspartate oxidase (ASPO5), EC 1.5.99
   L-Aspartate + Fumarate => H+ + Iminoaspartate + Succinate  (cytosol)
   Genes: WP_006900356.1 or WP_006900998.1

68. L-aspartate oxidase (ASPO6), EC 1.4.3.16
   L-Aspartate + O2 => H+ + Hydrogen peroxide + Iminoaspartate  (cytosol)
   Genes: kstD [WP_006898964_1] or WP_006900356.1

69. Biotin synthase (ala-L producing) (BTS2)
   L-Cysteine + Dethiobiotin => L-Alanine + Biotin + 2 H+  (cytosol)
   Genes: WP_006898422.1

70. Biotin synthase (BTS3r), EC 2.8.1.6
   Dethiobiotin + 2 Sulfur <=> Biotin + Hydrogen sulfide  (cytosol)
   Genes: WP_006898422.1

71. Cobinamide adenyltransferase (CBIAT), EC 2.5.1.17
   ATP + Cobinamide + H+ <=> Adenosyl cobinamide + Inorganic triphosphate  (cytosol)
   Genes: WP_006898546.1

72. Cob(I)alamin adenosyltransferase (CBLAT), EC 2.5.1.17
   ATP + Cob(I)alamin + H+ <=> Adenosylcobalamin + Inorganic triphosphate  (cytosol)
   Genes: WP_006898546.1

73. Cobinamide adenyltransferase (CBIAT_DELETE)
   ATP + Cobinamide + H2O => Adenosyl cobinamide + Phosphate + Diphosphate  (cytosol)

74. Cob(I)alamin adenosyltransferase (CBLAT_DELETE), EC 2.5.1.17
   ATP + Cob(I)alamin + H2O => Adenosylcobalamin + Phosphate + Diphosphate  (cytosol)

75. 3,4-Dihydroxy-2-butanone-4-phosphate synthase (DB4PS), EC 4.1.99.12
   D-Ribulose 5-phosphate => 3,4-dihydroxy-2-butanone 4-phosphate + Formate + H+  (cytosol)
   Genes: WP_006900074.1

76. Riboflavin synthase (RBFSa), EC 2.5.1.78
   4-(1-D-Ribitylamino)-5-aminouracil + 3,4-dihydroxy-2-butanone 4-phosphate => 6,7-Dimethyl-8-(1-D-ribityl)lumazine + 2 H2O + Phosphate  (cytosol)
   Genes: E1P53_RS04250 [WP_006902244_1] and WP_006902246.1

77. Riboflavin synthase (RBFSb), EC 2.5.1.9
   2 6,7-Dimethyl-8-(1-D-ribityl)lumazine => 4-(1-D-Ribitylamino)-5-aminouracil + Riboflavin  (cytosol)
   Genes: E1P53_RS04250 [WP_006902244_1] and WP_006902246.1

78. Riboflavin kinase (RBFK), EC 2.7.1.26
   ATP + Riboflavin => ADP + FMN + H+  (cytosol)
   Genes: WP_040526470.1 or E1P53_RS05165 [WP_083900189_1]

79. FMN adenylyltransferase (FMNAT), EC 2.7.7.2
   ATP + FMN + H+ => FAD + Diphosphate  (cytosol)
   Genes: E1P53_RS05165 [WP_083900189_1]

80. FMN reductase (FMNRx), EC 1.5.1.42
   FMN + H+ + NADH => Reduced FMN + NAD+  (cytosol)
   Genes: WP_006898859.1 or WP_006900359.1 or WP_006901358.1

81. FMN reductase (FMNRx2), EC 1.5.1.39
   FMN + H+ + NADPH => Reduced FMN + NADP+  (cytosol)
   Genes: WP_006900359.1 or WP_006901358.1

82. Erythrose 4-phosphate dehydrogenase (E4PD), EC 1.2.1.72
   D-Erythrose 4-phosphate + H2O + NAD+ <=> 4-Phospho-D-erythronate + 2 H+ + NADH  (cytosol)

83. Erythronate 4-phosphate (4per) dehydrogenase (PERD), EC 1.1.1.290
   4-Phospho-D-erythronate + NAD+ <=> H+ + NADH + 2-Oxo-3-hydroxy-4-phosphobutanoate  (cytosol)

84. GDP diphosphokinase (GDPDPK), EC 2.7.6.5
   ATP + GDP => AMP + H+ + Guanosine 3',5'-bis(diphosphate)  (cytosol)

85. Guanosine-3',5'-bis(diphosphate) 3'-diphosphatase (PPGPPDP), EC 3.1.7.2
   H2O + Guanosine 3',5'-bis(diphosphate) => GDP + Diphosphate  (cytosol)
   Genes: WP_006900497.1

86. Glutathione oxidoreductase (GTHOr), EC 1.8.1.7
   Oxidized glutathione + H+ + NADPH <=> 2 Reduced glutathione + NADP+  (cytosol)
   Genes: WP_006898541.1

87. Formaldehyde glutathione ligase (spontaneous) (FALGTHLs), EC 4.4.1.22
   Formaldehyde + Reduced glutathione <=> Hydroxymethylglutathione  (cytosol)
   Genes: none (spontaneous)

88. Formaldehyde dehydrogenase (FALDH2), EC 1.1.1, 1.1.1.284
   Hydroxymethylglutathione + NAD+ <=> S-Formylglutathione + H+ + NADH  (cytosol)
   Genes: WP_005196880.1 or E1P53_RS08180 [WP_006899318_1] or WP_006902347.1

89. S-Formylglutathione hydralase (SFGTHi), EC 3.1.2.12
   S-Formylglutathione + H2O => Formate + Reduced glutathione + H+  (cytosol)
   Genes: E1P53_RS13375 [WP_006901409_1] or WP_006902311.1 or WP_051997229.1 or WP_083900245.1 or WP_085950494.1

90. GTP cyclohydrolase I (GTPCI), EC 3.5.4.16
   GTP + H2O => 2-Amino-4-hydroxy-6-(erythro-1,2,3-trihydroxypropyl)dihydropteridine triphosphate + Formate + H+  (cytosol)
   Genes: folE [WP_006902283_1]

91. Dihydroneopterin triphosphate pyrophosphatase (DNTPPA), EC 3.6.1.67
   2-Amino-4-hydroxy-6-(erythro-1,2,3-trihydroxypropyl)dihydropteridine triphosphate + H2O => Dihydroneopterin monophosphate + H+ + Diphosphate  (cytosol)
   Genes: WP_006901002.1 or WP_006902503.1 or WP_040527570.1

92. Dihydroneopterin monophosphate dephosphorylase (DNMPPA), EC 3.6.1.-
   Dihydroneopterin monophosphate + H2O => Dihydroneopterin + Phosphate  (cytosol)
   Genes: WP_006901002.1 or WP_006902503.1 or bagA [WP_040527268_1] or WP_040527570.1

93. Dihydroneopterin aldolase reversible (DHNPA2r), EC 4.1.2.25
   Dihydroneopterin <=> 6-hydroxymethyl dihydropterin + Glycolaldehyde  (cytosol)
   Genes: WP_006901647.1

94. 6-hydroxymethyl-dihydropterin pyrophosphokinase (HPPK2), EC 2.7.6.3
   6-hydroxymethyl dihydropterin + ATP => 6-hydroxymethyl-dihydropterin pyrophosphate + AMP + H+  (cytosol)

95. GTP cyclohydrolase II (25drapp) (GTPCII2), EC 3.5.4.25
   GTP + 3 H2O => 2,5-Diamino-6-(ribosylamino)-4-(3H)-pyrimidinone 5'-phosphate + Formate + 2 H+ + Diphosphate  (cytosol)
   Genes: WP_006900074.1

96. Diaminohydroxyphosphoribosylaminopryrimidine deaminase (25drapp) (DHPPDA2), EC 3.5.4.26
   2,5-Diamino-6-(ribosylamino)-4-(3H)-pyrimidinone 5'-phosphate + H+ + H2O => 5-Amino-6-(5'-phosphoribosylamino)uracil + Ammonium  (cytosol)

97. 5-amino-6-(5-phosphoribosylamino)uracil reductase (APRAUR), EC 1.1.1.193
   5-Amino-6-(5'-phosphoribosylamino)uracil + H+ + NADPH => 5-Amino-6-(5'-phosphoribitylamino)uracil + NADP+  (cytosol)
   Genes: WP_006899133.1

98. Pyrimidine phosphatase (PMDPHT), EC 3.1.3.-
   5-Amino-6-(5'-phosphoribitylamino)uracil + H2O => 4-(1-D-Ribitylamino)-5-aminouracil + Phosphate  (cytosol)

99. GTP diphosphokinase (GTPDPK), EC 2.7.6.5
   ATP + GTP => AMP + Guanosine 3'-diphosphate 5'-triphosphate + H+  (cytosol)
   Genes: WP_006899099.1

100. Guanosine 3'-diphosphate 5'-triphosphate 3'-diphosphatase (GDPTPDP), EC 3.1.7.2
   Guanosine 3'-diphosphate 5'-triphosphate + H2O => GTP + Diphosphate  (cytosol)
   Genes: WP_006900497.1

101. Hydroxymethylpyrimidine kinase (ATP) (HMPK1), EC 2.7.1.49
   4-Amino-5-hydroxymethyl-2-methylpyrimidine + ATP => 4-Amino-2-methyl-5-phosphomethylpyrimidine + ADP + H+  (cytosol)
   Genes: E1P53_RS03140 [WP_006901764_1] or WP_006902119.1

102. Phosphomethylpyrimidine kinase (PMPK), EC 2.7.4.7
   4-Amino-2-methyl-5-phosphomethylpyrimidine + ATP => 2-Methyl-4-amino-5-hydroxymethylpyrimidine diphosphate + ADP  (cytosol)
   Genes: E1P53_RS03140 [WP_006901764_1] or WP_006902119.1

103. Isochorismate synthase (ICHORS), EC 5.4.4.2
   Chorismate <=> Isochorismate  (cytosol)
   Genes: E1P53_RS09080 [WP_006902294_1]

104. Isochorismatase (ICHORT), EC 3.3.2.1
   H2O + Isochorismate => 2,3-Dihydro-2,3-dihydroxybenzoate + Pyruvate  (cytosol)

105. 2,3-dihydro-2,3-dihydroxybenzoate dehydrogenase (DHBD), EC 1.3.1.28
   2,3-Dihydro-2,3-dihydroxybenzoate + NAD+ <=> 2,3-Dihydroxybenzoate + H+ + NADH  (cytosol)
   Genes: WP_040526675.1

106. 2,3-dihydroxybenzoate adenylate synthase (DHBS), EC 2.7.7.58
   2,3-Dihydroxybenzoate + ATP + H+ => (2,3-Dihydroxybenzoyl)adenylate + Diphosphate  (cytosol)
   Genes: WP_083900259.1

107. Enterochelin synthase (ENTCS)
   3 (2,3-Dihydroxybenzoyl)adenylate + 3 L-seryl-AMP => 6 AMP + Enterochelin + 9 H+  (cytosol)

108. Enterochelin synthase (ENTCS_1)
   3 (2,3-Dihydroxybenzoyl)adenylate + 3 L-seryl-AMP => 6 AMP + Enterochelin + 6 H+  (cytosol)

109. 3-methyl-2-oxobutanoate hydroxymethyltransferase (MOHMT), EC 2.1.2.11
   3-Methyl-2-oxobutanoate + H2O + 5,10-Methylenetetrahydrofolate => 2-Dehydropantoate + 5,6,7,8-Tetrahydrofolate  (cytosol)
   Genes: panB [WP_006900693_1]

110. 2-dehydropantoate 2-reductase (DPR), EC 1.1.1.169
   2-Dehydropantoate + H+ + NADPH => NADP+ + (R)-Pantoate  (cytosol)

111. NAD diphosphatase (NADDP), EC 3.6.1.9
   H2O + NAD+ => AMP + 2 H+ + NMN  (cytosol)
   Genes: WP_006899747.1 or WP_006899878.1

112. NMN nucleosidase (NMNN), EC 3.2.2.14
   H2O + NMN => H+ + Nicotinamide + Alpha-D-Ribose 5-phosphate  (cytosol)

113. Nicotinamidase (NNAM), EC 3.5.1.19
   H2O + Nicotinamide => Nicotinate + Ammonium  (cytosol)
   Genes: E1P53_RS00705 [WP_006899524_1]

114. Nicotinic acid mononucleotide pyrophosphorylase (NAMNPP), EC 6.3.4.21
   ATP + H2O + Nicotinate + 5-Phospho-alpha-D-ribose 1-diphosphate => ADP + Nicotinate D-ribonucleotide + Phosphate + Diphosphate  (cytosol)
   Genes: E1P53_RS00700 [WP_006899525_1]

115. NAD kinase (NADK), EC 2.7.1.23
   ATP + NAD+ => ADP + H+ + NADP+  (cytosol)
   Genes: E1P53_RS02240 [WP_006902032_1]

116. NAD synthase (nh3) (NADS1), EC 6.3.1.5
   ATP + Deamino-NAD+ + Ammonium => AMP + H+ + NAD+ + Diphosphate  (cytosol)
   Genes: WP_006899247.1

117. Nmn hydrolysis (NMNR), EC 3.1.3.5
   H2O + NMN => Phosphate + N Ribosylnicotinamide C11H15N2O5  (extracellular space)
   Genes: WP_083900295.1

118. Ribosylnicotinamide kinase (RNMK), EC 2.7.1.22
   ATP + N Ribosylnicotinamide C11H15N2O5 => ADP + H+ + NMN  (cytosol)
   Genes: WP_006901224.1

119. (L-seryl)adenylate synthase (SERASr)
   ATP + H+ + L-Serine <=> Diphosphate + L-seryl-AMP  (cytosol)
   Genes: WP_006900167.1 or WP_006901934.1 or WP_006902417.1

Genes: thrC, WP_006899015.1, WP_085950528.1, E1P53_RS12280, E1P53_RS18305, E1P53_RS00235, WP_006901253.1, rraA, WP_006899133.1, E1P53_RS14785, panD, WP_006900356.1, WP_006900998.1, kstD, WP_006898422.1, WP_006898546.1, WP_006900452.1, WP_006899794.1, WP_006900074.1, WP_040526675.1, WP_083900259.1, E1P53_RS05090, WP_006898474.1, WP_006900830.1, WP_006900902.1, WP_006901647.1, folP, WP_006902282.1, WP_006900634.1, E1P53_RS13640, WP_006900087.1, rpsA, WP_006901002.1, WP_006902503.1, bagA, WP_040527570.1, coaE, dxr, WP_006899144.1, WP_005196880.1, E1P53_RS08180, WP_006902347.1, WP_040526496.1, E1P53_RS05165, WP_006898859.1, WP_006900359.1, WP_006901358.1, WP_006900816.1, WP_006900497.1, E1P53_RS16470, WP_006901179.1, E1P53_RS19035, WP_006898541.1, folE, WP_006899099.1, hemC, E1P53_RS03140, WP_006902119.1, WP_006899962.1, E1P53_RS09080, idi, ispG, WP_006899590.1, WP_006899034.1, WP_006899033.1, panB, WP_006899747.1, WP_006899878.1, E1P53_RS02240, WP_006899247.1, E1P53_RS00700, WP_083900295.1, E1P53_RS00705, WP_006898429.1, WP_006899591.1, WP_006900723.1, E1P53_RS16755, WP_040526229.1, menD, WP_006901653.1, WP_006898777.1, WP_006901655.1, coaA, WP_006899070.1, WP_006902235.1, WP_006899139.1, WP_006901315.1, WP_085950511.1, WP_006898488.1, E1P53_RS11455, nadA, WP_040526470.1, E1P53_RS04250, WP_006902246.1, WP_006901224.1, WP_006900167.1, WP_006901934.1, WP_006902417.1, E1P53_RS13375, WP_006902311.1, WP_051997229.1, WP_083900245.1, WP_085950494.1, cobA, WP_006900891.1, WP_083900238.1, WP_006899332.1, WP_006900143.1, WP_083900222.1, WP_006899387.1, E1P53_RS00935, WP_006900146.1, WP_006899069.1, WP_051997176.1, WP_083900182.1